Protein lipoylation via endogenous pathway in Camellia sinensis var. sinensis

Class: Protein modification. Proteins placed by automatic annotation (unreviewed entries).

Sub-pathway: protein N(6)-(lipoyl)lysine from octanoyl-[acyl-carrier-protein]
Step 2 of 2: lipoyl synthase (EC 2.8.1.8). Genes: LIP1P (TEA_020604, A0A4S4EJW8), TEA_008982 (A0A4V6RYL3)
  [[Fe-S] cluster scaffold protein carrying a second [4Fe-4S](2+) cluster] + N(6)-octanoyl-L-lysyl-[protein] + 2 oxidized [2Fe-2S]-[ferredoxin] + 2 S-adenosyl-L-methionine + 4 H(+) = [[Fe-S] cluster scaffold protein] + N(6)-[(R)-dihydrolipoyl]-L-lysyl-[protein] + 4 Fe(3+) + 2 hydrogen sulfide + 2 5'-deoxyadenosine + 2 L-methionine + 2 reduced [2Fe-2S]-[ferredoxin] [RHEA:16585]

Not placed at a step:
Other members. Genes: TEA_022205 (A0A4S4EBW2), TEA_009142 (A0A4S4EHU2), TEA_008405 (A0A4S4F0N5)
